EMBL GEMs Roseiflexus castenholzii DSM 13941, a genome-scale metabolic model of Roseiflexus castenholzii DSM 13941: subsystems with one or two reactions
The model file names no subsystems; reactions are grouped by the subsystem or pathway that their identifiers have in BiGG, VMH, KEGG or MetaCyc, so a group may be only a fragment of its pathway.

1. R Propane 1 2 diol dehydratase
   (R)-Propane-1,2-diol -> H2O + Propanal  (cytosol)
Subsystem: 1 2 Propanediol Catabolism

1. 2 succinyl 6 hydroxy 2 4 cyclohexadiene 1 carboxylate synthase, EC 2.2.1.9, 2.5.1.64, 4.1.1.71
   2-Oxoglutarate + H+ + Isochorismate -> 2-Succinyl-6-hydroxy-2,4-cyclohexadiene-1-carboxylate + CO2 + Pyruvate  (cytosol)
   Genes: WP_012122665.1
Subsystem: Ubiquinone and other terpenoid-quinone biosynthesis

1. 3-oxoadipyl-CoA thiolase, EC 2.3.1.174
   CoA + 3-Oxoadipyl-CoA -> Acetyl-CoA + Succinyl-CoA  (cytosol)
   Genes: WP_012120984.1 or WP_012121684.1 or WP_041331557.1
Subsystem: Benzoate degradation

1. Acetolactate decarboxylase, EC 4.1.1.5
   (S)-2-Acetolactate + H+ -> CO2 + R Acetoin  (cytosol)
Subsystem: Carbohydrate Metabolism

1. Acetyl-CoA synthase (propionate), EC 6.2.1.17
   ATP + CoA + Propionate (n-C3:0) -> AMP + Propanoyl-CoA + Diphosphate  (cytosol)
   Genes: WP_012122290.1
2. Propionyl-CoA carboxylase, EC 6.4.1.3
   ATP + Bicarbonate + Propanoyl-CoA -> ADP + H+ + (S)-Methylmalonyl-CoA + Phosphate  (cytosol)
   Genes: WP_012119494.1
Subsystem: Propanoate metabolism

1. Acylphosphatase (2), EC 3.6.1.7
   Acetyl phosphate + H2O -> Acetate + H+ + Phosphate  (cytosol)
   Genes: WP_011997778.1
Subsystem: Pyruvate Met

1. Adenylate kinase (d form)
   DAMP + DATP <-> 2 DADP  (cytosol)
   Genes: WP_012122460.1
2. Sulfate adenylyltransferase, EC 2.7.7.4
   ATP + H+ + Sulfate -> Adenosine 5'-phosphosulfate + Diphosphate  (cytosol)
   Genes: WP_012122755.1
Subsystem: Nucleotides

1. Adenosine kinase
   Adenosine + GTP -> AMP + GDP + H+  (cytosol)
   Genes: WP_011997698.1
2. Adenosine kinase
   Adenosine + DGTP -> AMP + DGDP + H+  (cytosol)
   Genes: WP_011997698.1
Subsystem: Purine synthesis

1. Phosphoribosylaminoimidazole carboxylase, EC 4.1.1.21
   5-amino-1-(5-phospho-D-ribosyl)imidazole + CO2 <-> 5-amino-1-(5-phospho-D-ribosyl)imidazole-4-carboxylate + H+  (cytosol)
   Genes: WP_012121028.1 and WP_012121029.1
Subsystem: IMP Biosynthesis

1. Alcohol dehydrogenase  glycerol  NADP, EC 1.1.1.72
   D-Glyceraldehyde + H+ + NADPH -> Glycerol + NADP+  (cytosol)
   Genes: WP_012121671.1 or WP_012121694.1
2. D-Glyceraldehyde dehydrogenase, EC 1.2.1.3
   D-Glyceraldehyde + H2O + NAD+ -> (R)-Glycerate + 2 H+ + NADH  (cytosol)
   Genes: WP_011997809.1
Subsystem: Glycerolipid metabolism

1. Aldehyde dehydrogenase  formaldehyde  NAD, EC 1.2.1.46
   Formaldehyde + H2O + NAD+ -> Formate + 2 H+ + NADH  (cytosol)
   Genes: WP_011997809.1
Subsystem: Redox Metabolism

1. S-adenosylmethione:2-demthylmenaquinone methyltransferase (menaquinone 8)
   2-Demethylmenaquinone 8 + S-Adenosyl-L-methionine + H+ -> S-Adenosyl-L-homocysteine + Menaquinol 8  (cytosol)
   Genes: WP_012119822.1
Subsystem: Ubiquinone Biosynthesis

1. Amylose hydrolysis by alpha-1,4-amylase
   199 H2O + Amylose (n=300 repeat units, alpha-1,4-glc) -> 100 D-Glucose + 100 Maltose  (extracellular space)
   Genes: WP_012122694.1
Subsystem: Starch metabolism

1. Adenosine 5'-phosphosulfate reductase;, EC 1.8.4.10
   Adenosine 5'-phosphosulfate + Reduced thioredoxin -> AMP + 2 H+ + Sulfite + Oxidized thioredoxin  (cytosol)
   Genes: WP_011997866.1
2. Thiosulfate Reductase, EC 2.8.1.3
   2 Reduced glutathione + Thiosulfate <-> Oxidized glutathione + Hydrogen sulfide + Sulfite  (cytosol)
Subsystem: Sulfur metabolism

1. Arginase, EC 3.5.3.1
   L-Arginine + H2O -> Ornithine + Urea  (cytosol)
   Genes: WP_012121346.1
Subsystem: Urea cycle/amino group metabolism

1. Beta-glucosidase, EC 3.2.1.74
   H2O + Cellobiose -> 2 D-Glucose  (cytosol)
   Genes: WP_012119446.1 or WP_012119464.1
2. Alpha glucosidase, EC 3.2.1.20
   H2O + Maltose -> 2 D-Glucose  (cytosol)
   Genes: WP_012120953.1 or WP_012121141.1 or WP_012122322.1 or WP_012122619.1
Subsystem: Starch and sucrose metabolism

1. Celluase
   2 H2O + Cellulose (n=6 repeating units) -> 3 Cellobiose  (cytosol)
2. Cellobiose phosphorylase, EC 2.4.1.20
   Phosphate + Cellobiose <-> D-Glucose 1-phosphate + D-Glucose  (cytosol)
   Genes: WP_012120386.1
Subsystem: Cellulose Metabolism

1. Choline dehydrogenase  FAD dependent, EC 1.1.99.1
   Choline + FAD -> Betaine aldehyde + FADH2  (cytosol)
Subsystem: Other function

1. Choline sulfate ABC transporter
   ATP [cytosol] + H2O [cytosol] + Choline sulfate [periplasm] -> ADP [cytosol] + H+ [cytosol] + Phosphate [cytosol] + Choline sulfate [cytosol]
Subsystem: Transport, ABC system

1. CHOLINE-SULFATASE-RXN, EC 3.1.6.6
   H2O + Choline sulfate -> Choline + H+ + Sulfate  (cytosol)
   Genes: WP_012122752.1
Subsystem: Alternate Carbon and Nitrogen source, Amines and Polyamines Metabolism

1. D amino acid oxidase, EC 1.4.3.3
   D-Alanine + H2O + O2 -> Hydrogen peroxide + Ammonium + Pyruvate  (cytosol)
   Genes: WP_012119604.1
2. G glutamyltransferase, EC 2.3.2.2
   L-Alanine + Reduced glutathione -> Cys-Gly + 5 L Glutamyl L alanine  (cytosol)
   Genes: WP_012119971.1
Subsystem: Other Amino Acid Metabolism

1. Dihydroneopterin aldolase
   Dihydroneopterin -> Glycolaldehyde + 2 Amino 4 hydroxy 6 hydroxymethyl 7 8 dihydropteridine  (cytosol)
   Genes: WP_012120935.1
2. PABB, EC 2.6.1.85
   Chorismate + Ammonium -> 4-amino-4-deoxychorismate + H2O  (cytosol)
Subsystem: Folate biosynthesis

1. DHORD3, EC 1.3.3.1
   (S)-Dihydroorotate + Menaquinone 6 <-> Orotate + Menaquinol 6  (cytosol)
   Genes: WP_012120941.1
Subsystem: UTP/CTP de novo Synthesis

1. Dihydrouracil dehydrogenase (NADP), EC 1.3.1.2
   5,6-dihydrouracil + NADP+ <-> H+ + NADPH + Uracil  (cytosol)
   Genes: WP_012120574.1
Subsystem: Pyrimidine catabolism

1. Formate dehydrogenase, EC 1.2.1.2
   Formate + NAD+ -> CO2 + NADH  (cytosol)
   Genes: WP_012122824.1 and WP_012122825.1
Subsystem: Methane metabolism

1. D-galactarte transport via proton symport, reversible
   D-Galactarate [extracellular space] + H+ [extracellular space] <-> D-Galactarate [cytosol] + H+ [cytosol]
Subsystem: Putative Transporters

1. GGLUCT2
   5 L Glutamyl L alanine -> L-Alanine + 5-Oxoproline  (cytosol)
Subsystem: Membrane Metabolism

1. Glucan hydrolysis by beta-1,4- and beta-1,3 glucosidase
   3 H2O + Beta-1,3/1,4-glucan (Barley, n=4, Glc beta1->3,4 Glc) -> 4 D-Glucose  (cytosol)
   Genes: WP_012119446.1 or WP_012119464.1
2. Glucan hydrolysis by beta-1,4- and beta-1,3 glucosidase
   5 H2O + Beta-1,3/1,4-glucan (Barley, n=6, Glc beta1->3,4 Glc) -> 6 D-Glucose  (cytosol)
   Genes: WP_012119446.1 or WP_012119464.1
Subsystem: Glucan Metabolism

1. Glycolate dehydrogenase (NAD), EC 1.1.1.79
   Glyoxylate + H+ + NADH -> Glycolate + NAD+  (cytosol)
   Genes: WP_012121195.1 or WP_012122769.1
2. Glycolate dehydrogenase (NADP), EC 1.1.1.79
   Glyoxylate + H+ + NADPH -> Glycolate + NADP+  (cytosol)
   Genes: WP_012122769.1
Subsystem: Glyoxylate Metabolism

1. Glycogen hydrolysis by samylases
   1124 H2O + Glycogen (n=1500 repeat units) (glc alpha 1,4/6 glc) -> 750 D-Glucose + 375 Maltose  (extracellular space)
   Genes: WP_012122694.1
Subsystem: Glycogen Metabolism

1. Glutathione peridoxase, EC 1.11.1.9
   2 Reduced glutathione + Hydrogen peroxide -> Oxidized glutathione + 2 H2O  (cytosol)
   Genes: WP_012121432.1
2. 5-Oxoproline amidohydrolase (ATP-hydrolysing) (ir), EC 3.5.2.9
   ATP + 2 H2O + 5-Oxoproline -> ADP + L-Glutamate + H+ + Phosphate  (cytosol)
   Genes: WP_012120480.1
Subsystem: Glutathione metabolism

1. Bidirectional [NiFe] Hydrogenase, EC 1.12.1.5
   H2 + NADP+ -> H+ + NADPH  (cytosol)
   Genes: WP_012119889.1 and WP_012119890.1 and WP_012119891.1 and WP_012119892.1 and WP_012119893.1
Subsystem: Hydrogen production

1. Hydroxymethylglutaryl-CoA lyase, EC 4.1.3.4
   Hydroxymethylglutaryl CoA -> Acetoacetate + Acetyl-CoA  (cytosol)
   Genes: WP_012119154.1
Subsystem: Terpenoid backbone biosynthesis

1. Potassium transport out via proton antiport
   Potassium [cytosol] + H+ [extracellular space] -> H+ [cytosol] + Potassium [extracellular space]
   Genes: WP_012120287.1 or WP_012120288.1 or WP_012120291.1 or WP_041330492.1 or WP_041331884.1 or WP_041331885.1
Subsystem: Channel-type facilitator

1. Laminaribiase
   H2O + Laminaribiose -> 2 D-Glucose  (cytosol)
   Genes: WP_012119446.1 or WP_012119464.1
Subsystem: Laminarine Metabolism

1. Mannose 1 phosphate guanylyltransferase, EC 2.7.7.13
   GTP + H+ + D-Mannose 1-phosphate -> GDP-D-mannose + Diphosphate  (cytosol)
   Genes: WP_012119291.1
2. D sorbitol dehydrogenase  D fructose producing, EC 1.1.1.15
   NAD+ + D-Sorbitol -> D-Fructose + H+ + NADH  (cytosol)
   Genes: WP_012119354.1 or WP_012121611.1
Subsystem: Fructose and mannose metabolism

1. Myo Inositol 1 phosphate synthase, EC 5.5.1.4
   D-Glucose 6-phosphate -> 1D-myo-Inositol 1-phosphate  (cytosol)
   Genes: WP_012119687.1
Subsystem: Inositol phosphate metabolism

1. Mannitol dehydrogenase (fructose), EC 1.1.1.67
   NAD+ + D-Mannitol -> D-Fructose + H+ + NADH  (cytosol)
   Genes: WP_012121702.1
2. Mannitol dehydrogenase, EC 1.1.1.255
   NAD+ + D-Mannitol <-> H+ + D-Mannose + NADH  (cytosol)
   Genes: WP_012121702.1
Subsystem: Mannitol Metabolism

1. Ammomnium proton dissociation
   H+ + Ammonia <-> Ammonium  (cytosol)
   Genes: none (spontaneous)
Subsystem: Other

1. Nucleoside-triphosphatase (ATP), EC 3.6.4.9
   ATP + H2O -> ADP + H+ + Phosphate  (cytosol)
   Genes: WP_012119268.1 or WP_012120861.1 or WP_012122197.1
2. ATP maintenance requirement, EC 3.6.1.15, 3.6.1.3, 3.6.1.5
   ATP + H2O -> ADP + H+ + Phosphate  (cytosol)
   Genes: none (spontaneous)
Subsystem: Biomass and maintenance functions

1. Pyruvate dehydrogenase (lipoamide), EC 1.2.4.1
   H+ + Pyruvate + Lipoamide -> CO2 + S-Acetyldihydrolipoamide  (cytosol)
   Genes: WP_012120524.1 or WP_012120613.1
2. Pyruvate dehydrogenase (dihydrolipoamide) reversible, EC 2.3.1.12
   CoA + S-Acetyldihydrolipoamide <-> Acetyl-CoA + Dihydrolipoamide  (cytosol)
Subsystem: Gluconeogenesis

1. Polyphosphate kinase
   ATP + Diphosphate -> ADP + Inorganic triphosphate  (cytosol)
   Genes: WP_012120763.1 or WP_012122012.1
2. Polyphosphate kinase
   ATP + Phosphate -> ADP + Diphosphate  (cytosol)
   Genes: WP_012120763.1
Subsystem: Respiration

1. 4'-Phosphopantothenate:L-cysteine ligase, EC 6.3.2.5
   D-4'-Phosphopantothenate + ATP + L-Cysteine -> N-((R)-4-Phosphopantothenoyl)-L-cysteine + AMP + H+ + Diphosphate  (cytosol)
   Genes: WP_012121886.1
Subsystem: CoA Biosynthesis

1. Pyridoxine oxidase, EC 1.4.3.5
   O2 + Pyridoxine -> Hydrogen peroxide + Pyridoxal  (cytosol)
   Genes: WP_012119598.1 or WP_012120040.1
Subsystem: Vitamin B6 metabolism

1. Pyridoxal oxidase, EC 1.4.3.5
   2 Hydrogen peroxide + Pyridoxamine -> 2 H2O + Ammonium + 0.5 O2 + Pyridoxal  (cytosol)
   Genes: WP_012119598.1
Subsystem: Pyridoxine Metabolism

1. Raffinose hydrolyzing enzyme, EC 3.2.1.26
   H2O + Raffinose -> D-Fructose + Melibiose  (cytosol)
   Genes: WP_012119190.1
Subsystem: Raffinose Metabolism

1. Raffinose hydrolase, EC 3.2.1.26
   H2O + Raffinose -> D-Fructose + Melibiose  (periplasm)
   Genes: WP_012119190.1
Subsystem: Alternate Carbon source

1. D sorbitol transport in via proton symport
   H+ [extracellular space] + D-Sorbitol [extracellular space] -> H+ [cytosol] + D-Sorbitol [cytosol]
   Genes: WP_012120698.1
Subsystem: Secondary transporters

1. Sucrose phosphate synthase, EC 2.4.1.14
   D-Fructose 6-phosphate + UDPglucose -> H+ + Sucrose 6-phosphate + UDP  (cytosol)
   Genes: WP_012122719.1
Subsystem: Glycogen and sucrose metabolism

1. DTDP-4-dehydrorhamnose reductase, EC 1.1.1.133
   DTDP-L-rhamnose + NADP+ <-> DTDP-4-dehydro-6-deoxy-L-mannose + H+ + NADPH  (cytosol)
   Genes: WP_012120218.1
Subsystem: Lipopolysaccharide biosynthesis

1. Hydrogen peroxide reductase (thioredoxin), EC 1.11.1.16
   Hydrogen peroxide + Reduced thioredoxin -> 2 H2O + Oxidized thioredoxin  (cytosol)
   Genes: (WP_012119859.1 and WP_012121031.1) or (WP_012119859.1 and WP_012122558.1)
Subsystem: Cofactor and Prosthetic Group Metabolism

1. Thiaminase, EC 3.5.99.2
   H2O + Thiamin -> 4-Amino-5-hydroxymethyl-2-methylpyrimidine + 4-Methyl-5-(2-hydroxyethyl)-thiazole + H+  (cytosol)
   Genes: WP_012119954.1
Subsystem: Thiamine metabolism

1. Tryptophan transaminase, EC 2.6.1.27
   2-Oxoglutarate + L-Tryptophan <-> L-Glutamate + Indolepyruvate  (cytosol)
   Genes: WP_012120088.1 or WP_012121291.1 or WP_012122191.1 or WP_012122301.1
Subsystem: Tryptophan metabolism

1. UDP-N-acetyl-D-glucosamine 2-epimerase (Hydrolysis), EC 5.1.3.7
   H2O + UDP-N-acetyl-D-glucosamine -> N-Acetyl-D-mannosamine + H+ + UDP  (cytosol)
   Genes: WP_012119331.1
Subsystem: Aminosugar metabolism